# Pyruvate metabolism - Streptomyces moderatus
KEGG pathway smod00620
Organism: Streptomyces moderatus (Prokaryotes > Bacteria > Actinomycetota > Streptomyces)
Projected from a reference pathway through KEGG orthologs, so not all of it need apply to this organism.
Only part of this genome's gene assignments is listed here.
Class: Metabolism > Carbohydrate metabolism

C4-dicarboxylic acid cycle, NADP - malic enzyme type (module M00172, partly present):
Step 1: Phosphoenolpyruvate => Oxaloacetate. Orthophosphate + Oxaloacetate <=> H2O + Phosphoenolpyruvate + CO2 (R00345, EC 4.1.1.31). Catalysed by phosphoenolpyruvate carboxylase: ppc (POD33_14935).
Step 2: Oxaloacetate <=> (S)-Malate. Reaction R00343.
Step 3: (S)-Malate <=> Pyruvate + CO2. Reaction R00216.
Step 4: Pyruvate <=> Phosphoenolpyruvate. ATP + Pyruvate + Orthophosphate <=> AMP + Phosphoenolpyruvate + Diphosphate (R00206, EC 2.7.9.1). Catalysed by pyruvate, orthophosphate dikinase: ppdK (POD33_04570), ppdK (POD33_35975).

Further reactions:
  Pyruvate + Thiamin diphosphate => 2-(alpha-Hydroxyethyl)thiamine diphosphate. Pyruvate + Thiamin diphosphate <=> 2-(alpha-Hydroxyethyl)thiamine diphosphate + CO2 (R00014, EC 1.2.4.1). Catalysed by pyruvate dehydrogenase E1 component subunit alpha: pdhA (POD33_35540); pyruvate dehydrogenase E1 component subunit beta: POD33_35545; pyruvate dehydrogenase E1 component: aceE (POD33_02650), aceE (POD33_03880).
  2-(alpha-Hydroxyethyl)thiamine diphosphate + Enzyme N6-(lipoyl)lysine <=> [Dihydrolipoyllysine-residue acetyltransferase] S-acetyldihydrolipoyllysine + Thiamin diphosphate (R03270, EC 1.2.4.1). Catalysed by pyruvate dehydrogenase E1 component subunit alpha: pdhA; pyruvate dehydrogenase E1 component subunit beta: POD33_35545; pyruvate dehydrogenase E1 component: aceE.
  Enzyme N6-(dihydrolipoyl)lysine <=> Enzyme N6-(lipoyl)lysine. Enzyme N6-(dihydrolipoyl)lysine + NAD+ <=> Enzyme N6-(lipoyl)lysine + NADH + H+ (R07618, EC 1.8.1.4). Catalysed by dihydrolipoyl dehydrogenase: lpdA (POD33_02635), lpdA (POD33_30970).
  Acetyl-CoA <=> Acetyl phosphate. Acetyl-CoA + Orthophosphate <=> CoA + Acetyl phosphate (R00230, EC 2.3.1.8). Catalysed by phosphate acetyltransferase: pta (POD33_20425).
  Phosphoenolpyruvate => Pyruvate. ATP + Pyruvate <=> ADP + Phosphoenolpyruvate (R00200, EC 2.7.1.40). Catalysed by pyruvate kinase: pyk (POD33_01655), pyk (POD33_20415).
  Acetyl-CoA + Formate <=> Pyruvate. Acetyl-CoA + Formate <=> CoA + Pyruvate (R00212, EC 2.3.1.54). Catalysed by formate C-acetyltransferase: pflB (POD33_35930).
  Acetate <=> Acetyl adenylate. ATP + Acetate <=> Diphosphate + Acetyl adenylate (R00316, EC 6.2.1.1). Catalysed by acetyl-CoA synthetase: acs (POD33_11800), acsA (POD33_35535).
  Acetyl adenylate <=> Acetyl-CoA. Acetyl adenylate + CoA <=> AMP + Acetyl-CoA (R00236, EC 6.2.1.1). Catalysed by acetyl-CoA synthetase: acs, acsA.
  Acetyl-CoA => Acetoacetyl-CoA. 2 Acetyl-CoA <=> CoA + Acetoacetyl-CoA (R00238, EC 2.3.1.9). Catalysed by acetyl-CoA C-acetyltransferase: POD33_15245, POD33_15870.
  Acetyl-CoA => (S)-Malate. (S)-Malate + CoA <=> Acetyl-CoA + H2O + Glyoxylate (R00472, EC 2.3.3.9). Catalysed by malate synthase: aceB (POD33_25090).
  Acetyl-CoA => alpha-Isopropylmalate. alpha-Isopropylmalate + CoA <=> Acetyl-CoA + 3-Methyl-2-oxobutanoic acid + H2O (R01213, EC 2.3.3.13). Catalysed by 2-isopropylmalate synthase: leuA (POD33_04865), cimA (POD33_21005).
  Phosphoenolpyruvate => Pyruvate. Nucleoside triphosphate + Pyruvate <=> NDP + Phosphoenolpyruvate (R02320, EC 2.7.1.40). Catalysed by pyruvate kinase: pyk.
  Acetaldehyde <=> Acetyl-CoA. Acetaldehyde + CoA + NAD+ <=> Acetyl-CoA + NADH + H+ (R00228, EC 1.2.1.10). Catalysed by acetaldehyde dehydrogenase / alcohol dehydrogenase: adhE (POD33_35965); acetaldehyde dehydrogenase: POD33_23295.
  Acetaldehyde <=> Acetate. Acetaldehyde + NAD+ + H2O <=> Acetate + NADH + H+ (R00710, EC 1.2.1.3). Catalysed by aldehyde dehydrogenase (NAD+): POD33_26880.
  Acetaldehyde <=> Acetate. Acetaldehyde + NADP+ + H2O <=> Acetate + NADPH + H+ (R00711, EC 1.2.1.-). Catalysed by aldehyde dehydrogenase: POD33_29995.
  Ethanol <=> Acetaldehyde. Ethanol + NAD+ <=> Acetaldehyde + NADH + H+ (R00754, EC 1.1.1.1). Catalysed by S-(hydroxymethyl)glutathione dehydrogenase / alcohol dehydrogenase: POD33_26885; acetaldehyde dehydrogenase / alcohol dehydrogenase: adhE.

Modules complete in this genome:
  Phosphate acetyltransferase-acetate kinase pathway, acetyl-CoA => acetate (M00579)
